ecModel_batch (Yeast-Species-GEMs, ec_Saccharomyces_eubayanus_GEM): Biosynthesis of amino acids
Organism: Saccharomyces eubayanus
195 reactions and 107 genes.

- H2O + oxaloacetate + propionyl-CoA -> 2-methylcitrate + CoA + H+ in the mitochondrion. 2-methylcitrate synthase (EC 2.3.3.1), encoded by CIT3.
- 4-(phosphonooxy)-L-threonine + H2O -> 4-hydroxy-L-threonine + phosphate in the cytoplasm. 4-hydroxy-L-threonine synthase (EC 4.2.3.1), encoded by THR4.
- hydrogen sulfide + O-acetyl-L-serine -> acetate + H+ + L-cysteine in the cytoplasm. cysteine synthase (EC 2.5.1.47, 2.5.1.49), encoded by MET17.
- L-cysteine + O-acetyl-L-homoserine -> acetate + H+ + L-cystathionine in the cytoplasm. cystathionine gamma-synthase (EC 2.5.1.48), encoded by STR2.
- H2O + L-cystathionine -> ammonium + L-homocysteine + pyruvate in the cytoplasm. cystathionine b-lyase (EC 4.4.1.8), encoded by IRC7 or STR3.
- 5-methyltetrahydropteroyltri-L-glutamic acid + L-homocysteine -> L-methionine + tetrahydropteroyltri-L-glutamic acid in the cytoplasm. 5-methyltetrahydropteroyltriglutamate-homocysteine S-methyltransferase (EC 2.1.1.14), encoded by MET6.
- ATP + H2O + L-methionine + 7.21501e-10 prot_A0A0L8RPE2 -> diphosphate + phosphate + S-adenosyl-L-methionine in the cytoplasm. methionine adenosyltransferase (No1), encoded by SAM2.
- 5-methyltetrahydrofolate + L-homocysteine -> H+ + L-methionine + THF in the cytoplasm. methionine synthase (EC 2.1.1.14), encoded by MET6.
- L-serine + THF -> 5,10-methylenetetrahydrofolate + H2O + L-glycine in the cytoplasm. glycine hydroxymethyltransferase (EC 2.1.2.1), encoded by SHM2.
- 5,10-methylenetetrahydrofolate + H2O + L-glycine -> L-serine + THF in the cytoplasm. glycine hydroxymethyltransferase (reversible) (EC 2.1.2.1), encoded by SHM2.
- L-serine -> ammonium + pyruvate in the cytoplasm. L-serine deaminase (EC 4.3.1.17, 4.3.1.19), encoded by CHA1.
- ATP + bicarbonate + pyruvate + 4.6296e-06 prot_A0A0L8RM48 -> ADP + H+ + oxaloacetate + phosphate in the cytoplasm. pyruvate carboxylase (No1), encoded by PYC2.
- L-glutamate + oxaloacetate -> pmet_r_0216_REV in the cytoplasm. aspartate transaminase (reversible) (arm), encoded by AAT2 or AAT1.
- 4.8393e-07 prot_A0A0L8REV9 + pmet_r_0216_REV -> 2-oxoglutarate + L-aspartate in the cytoplasm. aspartate transaminase (reversible) (No1), encoded by AAT2.
- 2-oxoglutarate + H+ + L-glutamine + NADH -> 2 L-glutamate + NAD in the cytoplasm. glutamate synthase (NADH2) (EC 1.4.1.14), encoded by GLT1.
- 2-oxoadipic acid + L-glutamate -> 2-oxoglutarate + L-2-aminoadipate in the cytoplasm. 2-aminoadipate transaminase (EC 2.6.1.39, 2.6.1.57, 2.6.1.7), encoded by YER152C or ARO8 or BNA3.
- 2-oxoglutarate + L-isoleucine -> (S)-3-methyl-2-oxopentanoate + L-glutamate in the cytoplasm. isoleucine transaminase (EC 2.6.1.42), encoded by BAT2.
- (S)-3-methyl-2-oxopentanoate + L-glutamate -> 2-oxoglutarate + L-isoleucine in the cytoplasm. isoleucine transaminase (reversible) (EC 2.6.1.42), encoded by BAT2.
- 2-oxoglutarate + L-leucine -> 4-methyl-2-oxopentanoate + L-glutamate in the cytoplasm. leucine transaminase (EC 2.6.1.42), encoded by BAT2.
- 4-methyl-2-oxopentanoate + L-glutamate -> 2-oxoglutarate + L-leucine in the cytoplasm. leucine transaminase (reversible) (EC 2.6.1.42), encoded by BAT2.
- 2-oxoglutarate + L-phenylalanine -> keto-phenylpyruvate + L-glutamate in the cytoplasm. phenylalanine transaminase (EC 2.6.1.39, 2.6.1.57), encoded by ARO8.
- keto-phenylpyruvate + L-glutamate -> 2-oxoglutarate + L-phenylalanine in the cytoplasm. phenylalanine transaminase (reversible) (EC 2.6.1.39, 2.6.1.57), encoded by ARO8.
- 2-oxoglutarate + L-tryptophan -> indole-3-pyruvate + L-glutamate in the cytoplasm. tryptophan transaminase (EC 2.6.1.39, 2.6.1.57), encoded by ARO8.
- ATP + L-glutamate -> ADP + L-gamma-glutamyl phosphate in the cytoplasm. glutamate 5-kinase (EC 2.7.2.11), encoded by PRO1.
- H+ + L-gamma-glutamyl phosphate + NADPH -> L-glutamic 5-semialdehyde + NADP(+) + phosphate in the cytoplasm. glutamate-5-semialdehyde dehydrogenase (EC 1.2.1.41), encoded by PRO2.
- isocitrate + NADP(+) -> 2-oxoglutarate + CO2 + NADPH in the cytoplasm. isocitrate dehydrogenase (NADP) (EC 1.1.1.42), encoded by IDP2.
- 2-oxoglutarate + L-valine -> 3-methyl-2-oxobutanoate + L-glutamate in the cytoplasm. valine transaminase (EC 2.6.1.42), encoded by BAT2.
- 3-methyl-2-oxobutanoate + acetyl-CoA + H2O -> 2-isopropylmalate + CoA + H+ in the cytoplasm. 2-isopropylmalate synthase (EC 2.3.3.13), encoded by LEU4 or LEU9.
- 2-isopropylmalate + 2.9965e-05 prot_A0A0L8RJG9 -> 2-isopropylmaleic acid + H2O in the cytoplasm. 2-isopropylmalate hydratase (reversible) (No1), encoded by LEU1.
- 2-isopropylmaleic acid + H2O + 2.9965e-05 prot_A0A0L8RJG9 -> 2-isopropylmalate in the cytoplasm. 2-isopropylmalate hydratase (No1), encoded by LEU1.
- 2-isopropylmaleic acid + H2O + 2.9965e-05 prot_A0A0L8RJG9 -> (2R,3S)-3-isopropylmalate in the cytoplasm. 3-isopropylmalate dehydratase (reversible) (No1), encoded by LEU1.
- (2R,3S)-3-isopropylmalate + 2.9965e-05 prot_A0A0L8RJG9 -> 2-isopropylmaleic acid + H2O in the cytoplasm. 3-isopropylmalate dehydratase (No1), encoded by LEU1.
- (2R,3S)-3-isopropylmalate + NAD + 3.0694e-05 prot_A0A0L8RMZ4 -> (2S)-2-isopropyl-3-oxosuccinate + H+ + NADH in the cytoplasm. 3-isopropylmalate dehydrogenase (No1), encoded by LEU2.
- (2S)-2-isopropyl-3-oxosuccinate + H+ -> 4-methyl-2-oxopentanoate + CO2 in the cytoplasm. 2-oxo-4-methyl-3-carboxypentanoate decarboxylation (EC 2.6.1.42), encoded by BAT2.
- 3-methyl-2-oxobutanoate + L-glutamate -> 2-oxoglutarate + L-valine in the cytoplasm. valine transaminase (reversible) (EC 2.6.1.42), encoded by BAT2.
- 2-oxoglutarate + L-2-aminoadipate -> 2-oxoadipic acid + L-glutamate in the cytoplasm. 2-aminoadipate transaminase (reversible) (EC 2.6.1.39, 2.6.1.57, 2.6.1.7), encoded by YER152C or ARO8 or BNA3.
- 3-(imidazol-4-yl)-2-oxopropyl dihydrogen phosphate + L-glutamate -> 2-oxoglutarate + L-histidinol phosphate in the cytoplasm. histidinol-phosphate transaminase (EC 2.6.1.9), encoded by HIS5.
- 2-oxoglutarate + CO2 + NADPH -> isocitrate + NADP(+) in the cytoplasm. isocitrate dehydrogenase (NADP) (reversible) (EC 1.1.1.42), encoded by IDP2.
- isocitrate -> cis-aconitate + H2O in the cytoplasm. cis-aconitate(3-) to isocitrate (reversible) (EC 4.2.1.3), encoded by ACO1.
- cis-aconitate + H2O -> isocitrate in the cytoplasm. cis-aconitate(3-) to isocitrate (EC 4.2.1.3), encoded by ACO1.
- cis-aconitate + H2O -> citrate in the cytoplasm. citrate to cis-aconitate(3-), cytoplasmic (reversible) (EC 4.2.1.3), encoded by ACO1.
- citrate -> cis-aconitate + H2O in the cytoplasm. citrate to cis-aconitate(3-), cytoplasmic (EC 4.2.1.3), encoded by ACO1.
- 2-oxoglutarate + L-tyrosine -> 3-(4-hydroxyphenyl)pyruvate + L-glutamate in the cytoplasm. tyrosine transaminase (reversible) (EC 2.6.1.39, 2.6.1.57), encoded by ARO8.
- 3-(4-hydroxyphenyl)pyruvate + L-glutamate -> 2-oxoglutarate + L-tyrosine in the cytoplasm. tyrosine transaminase (EC 2.6.1.39, 2.6.1.57), encoded by ARO8.
- 2-oxoglutarate + L-aspartate -> pmet_r_0216 in the cytoplasm. aspartate transaminase (arm), encoded by AAT2 or AAT1.
- pmet_r_0216 + 8.6266e-07 prot_A0A0L8REV9 -> L-glutamate + oxaloacetate in the cytoplasm. aspartate transaminase (No1), encoded by AAT2.
- H+ + L-allysine + L-glutamate + NADPH -> H2O + L-saccharopine + NADP(+) in the cytoplasm. saccharopine dehydrogenase (NADP, L-glutamate forming) (EC 1.5.1.10), encoded by LYS9.
- H2O + L-saccharopine + NAD + 1.4775e-05 prot_A0A0L8RIA8 -> 2-oxoglutarate + H+ + L-lysine + NADH in the cytoplasm. saccharopine dehydrogenase (NAD, L-lysine forming) (No1), encoded by LYS1.
- 2-oxoglutarate + erythro-4-hydroxy-L-glutamic acid + 8.6266e-07 prot_A0A0L8REV9 -> 4-hydroxy-2-oxoglutarate + L-glutamate in the cytoplasm. L-erythro-4-hydroxyglutamate:2-oxoglutarate aminotransferase (No1), encoded by AAT2.
- ammonium + ATP + L-glutamate + 3.9124e-05 prot_A0A0L8RA64 -> ADP + H+ + L-glutamine + phosphate in the cytoplasm. glutamine synthetase (No1), encoded by GLN1.
- chorismate + L-glutamine -> anthranilate + H+ + L-glutamate + pyruvate in the cytoplasm. anthranilate synthase (EC 4.1.3.27), encoded by TRP2 and TRP3.
- anthranilate + PRPP -> diphosphate + N-(5-phospho-beta-D-ribosyl)anthranilate in the cytoplasm. anthranilate phosphoribosyltransferase (EC 2.4.2.18), encoded by TRP4.
- N-(5-phospho-beta-D-ribosyl)anthranilate -> 1-(2-carboxyphenylamino)-1-deoxy-D-ribulose 5-phosphate in the cytoplasm. phosphoribosylanthranilate isomerase (EC 5.3.1.24), encoded by TRP1.
- 1-(2-carboxyphenylamino)-1-deoxy-D-ribulose 5-phosphate + H+ -> 1-C-(indol-3-yl)glycerol 3-phosphate + CO2 + H2O in the cytoplasm. indole-3-glycerol-phosphate synthase (EC 4.1.1.48, 4.1.3.27), encoded by TRP3.
- 1-C-(indol-3-yl)glycerol 3-phosphate + L-serine + 0.012456 prot_A0A0L8RJY3 -> glyceraldehyde 3-phosphate + H2O + L-tryptophan in the cytoplasm. tryptophan synthase (indoleglycerol phosphate) (No1), encoded by TRP5.
- glyceraldehyde 3-phosphate + NAD + phosphate + 9.5785e-06 prot_A0A0L8RJP2 -> 1,3-bisphospho-D-glycerate + H+ + NADH in the cytoplasm. glyceraldehyde-3-phosphate dehydrogenase (No1), no gene assigned.
- 1,3-bisphospho-D-glycerate + 5.2411e-07 prot_A0A0L8RFH9 -> 2,3-bisphospho-D-glyceric acid + H+ in the cytoplasm. diphosphoglyceromutase (No1), encoded by GPM1.
- 2,3-bisphospho-D-glyceric acid + H+ + 5.2411e-07 prot_A0A0L8RFH9 -> 1,3-bisphospho-D-glycerate in the cytoplasm. diphosphoglyceromutase (reversible) (No1), encoded by GPM1.
- 1,3-bisphospho-D-glycerate + ADP + 2.8842e-07 prot_A0A0L8RNG0 -> 3-phosphonato-D-glycerate(3-) + ATP in the cytoplasm. phosphoglycerate kinase (No1), encoded by PGK1.
- 3-phosphonato-D-glycerate(3-) + NAD + 2.3304e-08 prot_A0A0L8RLJ9 -> 3-phospho-hydroxypyruvate + H+ + NADH in the cytoplasm. phosphoglycerate dehydrogenase (No1), encoded by SER33.
- 3-phospho-hydroxypyruvate + L-glutamate + 1.225e-05 prot_A0A0L8RB80 -> 2-oxoglutarate + 3-phospho-serine in the cytoplasm. phosphoserine transaminase (No1), encoded by SER1.
- 3-phospho-serine + H2O -> L-serine + phosphate in the cytoplasm. phosphoserine phosphatase (L-serine) (EC 3.1.3.3), encoded by SER2.
- L-homocysteine + L-serine + 1.292e-05 prot_A0A0L8RJL9 -> H2O + L-cystathionine in the cytoplasm. cystathionine beta-synthase (No1), encoded by CYS4.
- H2O + L-cystathionine -> 2-oxobutanoate + ammonium + L-cysteine in the cytoplasm. cystathionine g-lyase (EC 4.4.1.1), encoded by CYS3.
- L-cysteine + O-succinyl-L-homoserine -> H+ + L-cystathionine + succinate in the cytoplasm. O-succinylhomoserine lyase (L-cysteine) (EC 4.4.1.1), encoded by YLL058W or YML082W or CYS3.
- H+ + L-cystathionine + succinate -> L-cysteine + O-succinyl-L-homoserine in the cytoplasm. O-succinylhomoserine lyase (L-cysteine) (reversible) (EC 4.4.1.1), encoded by YLL058W or YML082W or CYS3.
- 3-phosphonato-D-glycerate(3-) -> pmet_r_0893 in the cytoplasm. phosphoglycerate mutase (arm), encoded by YOR283W or GPM1.
- pmet_r_0893 + 5.2411e-07 prot_A0A0L8RBJ9 -> 2-phospho-D-glyceric acid in the cytoplasm. phosphoglycerate mutase (No1), encoded by YOR283W.
- 2-phospho-D-glyceric acid -> H2O + phosphoenolpyruvate in the cytoplasm. enolase (EC 4.2.1.11), encoded by ERR2 or ENO1 or ENO2 or ERR3 or ERR1.
- 3-phosphoshikimic acid + phosphoenolpyruvate -> 5-O-(1-carboxyvinyl)-3-phosphoshikimic acid + phosphate in the cytoplasm. 3-phosphoshikimate 1-carboxyvinyltransferase (EC 1.1.1.25, 2.5.1.19, 2.7.1.71, 4.2.1.10, 4.2.3.4), encoded by ARO1.
- 5-O-(1-carboxyvinyl)-3-phosphoshikimic acid + 0.00031928 prot_A0A0L8RIW7 -> chorismate + phosphate in the cytoplasm. chorismate synthase (No1), encoded by ARO2.
- chorismate + 7.6947e-07 prot_A0A0L8RA75 -> prephenate in the cytoplasm. chorismate mutase (No1), encoded by ARO7.
- H+ + prephenate -> CO2 + H2O + keto-phenylpyruvate in the cytoplasm. prephenate dehydratase (EC 4.2.1.51), encoded by PHA2.
- H2O + phosphoenolpyruvate -> 2-phospho-D-glyceric acid in the cytoplasm. enolase (reversible) (EC 4.2.1.11), encoded by ERR2 or ENO1 or ENO2 or ERR3 or ERR1.
- 2-phospho-D-glyceric acid -> pmet_r_0893_REV in the cytoplasm. phosphoglycerate mutase (reversible) (arm), encoded by YOR283W or GPM1.
- 5.2411e-07 prot_A0A0L8RBJ9 + pmet_r_0893_REV -> 3-phosphonato-D-glycerate(3-) in the cytoplasm. phosphoglycerate mutase (reversible) (No1), encoded by YOR283W.
- 3-phosphonato-D-glycerate(3-) + ATP + 7.8468e-07 prot_A0A0L8RNG0 -> 1,3-bisphospho-D-glycerate + ADP in the cytoplasm. phosphoglycerate kinase (reversible) (No1), encoded by PGK1.
- 1,3-bisphospho-D-glycerate + H+ + NADH + 3.7742e-06 prot_A0A0L8RJP2 -> glyceraldehyde 3-phosphate + NAD + phosphate in the cytoplasm. glyceraldehyde-3-phosphate dehydrogenase (reversible) (No1), no gene assigned.
- glyceraldehyde 3-phosphate + sedoheptulose 7-phosphate + 1.213e-05 prot_A0A0L8RFM6 -> D-erythrose 4-phosphate + D-fructose 6-phosphate in the cytoplasm. transaldolase (No1), encoded by TAL1.
- D-erythrose 4-phosphate + H2O + phosphoenolpyruvate + 2.3742e-05 prot_A0A0L8RNZ6 -> 7-phospho-2-dehydro-3-deoxy-D-arabino-heptonic acid + phosphate in the cytoplasm. 3-deoxy-D-arabino-heptulosonate 7-phosphate synthetase (No1), encoded by ARO3.
- 7-phospho-2-dehydro-3-deoxy-D-arabino-heptonic acid -> 3-dehydroquinate + phosphate in the cytoplasm. 3-dehydroquinate synthase (EC 1.1.1.25, 2.5.1.19, 2.7.1.71, 4.2.1.10, 4.2.3.4), encoded by ARO1.
- 3-dehydroquinate -> 3-dehydroshikimate + H2O in the cytoplasm. 3-dehydroquinate dehydratase (EC 1.1.1.25, 2.5.1.19, 2.7.1.71, 4.2.1.10, 4.2.3.4), encoded by ARO1.
- 3-dehydroshikimate + H+ + NADPH -> NADP(+) + shikimate in the cytoplasm. shikimate dehydrogenase (EC 1.1.1.25, 2.5.1.19, 2.7.1.71, 4.2.1.10, 4.2.3.4), encoded by ARO1.
- ATP + shikimate -> 3-phosphoshikimic acid + ADP + H+ in the cytoplasm. shikimate kinase (EC 1.1.1.25, 2.5.1.19, 2.7.1.71, 4.2.1.10, 4.2.3.4), encoded by ARO1.
- D-erythrose 4-phosphate + D-xylulose 5-phosphate + 2.851e-06 prot_A0A0L8RMP7 -> D-fructose 6-phosphate + glyceraldehyde 3-phosphate in the cytoplasm. transketolase 2 (No1), encoded by A0A0L8RMP7_SACEU.
- ATP + D-fructose 6-phosphate + 7.7809e-07 prot_A0A0L8RDL9 -> ADP + D-fructose 1,6-bisphosphate + H+ in the cytoplasm. phosphofructokinase (No1), encoded by PFK1.
- D-fructose 1,6-bisphosphate + 4.3066e-06 prot_A0A0L8RGD7 -> dihydroxyacetone phosphate + glyceraldehyde 3-phosphate in the cytoplasm. fructose-bisphosphate aldolase (No1), encoded by FBA1.
- dihydroxyacetone phosphate + 5.5556e-07 prot_A0A0L8RMW5 -> glyceraldehyde 3-phosphate in the cytoplasm. triose-phosphate isomerase (No1), encoded by TPI1.
- dihydroxyacetone phosphate + glyceraldehyde 3-phosphate + 0.13889 prot_A0A0L8RGD7 -> D-fructose 1,6-bisphosphate in the cytoplasm. fructose-bisphosphate aldolase (reversible) (No1), encoded by FBA1.
- glyceraldehyde 3-phosphate + sedoheptulose 7-phosphate + 2.851e-06 prot_A0A0L8RMP7 -> D-xylulose 5-phosphate + ribose-5-phosphate in the cytoplasm. transketolase 1 (reversible) (No1), encoded by A0A0L8RMP7_SACEU.
- D-xylulose 5-phosphate + ribose-5-phosphate + 2.851e-06 prot_A0A0L8RMP7 -> glyceraldehyde 3-phosphate + sedoheptulose 7-phosphate in the cytoplasm. transketolase 1 (No1), encoded by A0A0L8RMP7_SACEU.
- D-fructose 6-phosphate + glyceraldehyde 3-phosphate + 2.851e-06 prot_A0A0L8RMP7 -> D-erythrose 4-phosphate + D-xylulose 5-phosphate in the cytoplasm. transketolase 2 (reversible) (No1), encoded by A0A0L8RMP7_SACEU.
- D-erythrose 4-phosphate + dihydroxyacetone phosphate + 0.13889 prot_A0A0L8RGD7 -> sedoheptulose 1,7-bisphosphate in the cytoplasm. sedoheptulose 1,7-bisphosphate D-glyceraldehyde-3-phosphate-lyase (reversible) (No1), encoded by FBA1.
- sedoheptulose 1,7-bisphosphate -> phosphate + sedoheptulose 7-phosphate in the cytoplasm. sedoheptulose bisphosphatase (EC 3.1.3.37), encoded by SHB17.
- ATP + sedoheptulose 7-phosphate + 7.7809e-07 prot_A0A0L8RDL9 -> ADP + H+ + sedoheptulose 1,7-bisphosphate in the cytoplasm. phosphofructokinase (s7p) (No1), encoded by PFK1.
- sedoheptulose 1,7-bisphosphate + 0.092593 prot_A0A0L8RGD7 -> D-erythrose 4-phosphate + dihydroxyacetone phosphate in the cytoplasm. sedoheptulose 1,7-bisphosphate D-glyceraldehyde-3-phosphate-lyase (No1), encoded by FBA1.
- D-erythrose 4-phosphate + D-fructose 6-phosphate + 1.213e-05 prot_A0A0L8RFM6 -> glyceraldehyde 3-phosphate + sedoheptulose 7-phosphate in the cytoplasm. transaldolase (reversible) (No1), encoded by TAL1.
- glyceraldehyde 3-phosphate + 1.6633e-08 prot_A0A0L8RMW5 -> dihydroxyacetone phosphate in the cytoplasm. triose-phosphate isomerase (reversible) (No1), encoded by TPI1.
- D-glyceraldehyde + dihydroxyacetone phosphate + 0.13889 prot_A0A0L8RGD7 -> D-fructose 1-phosphate in the cytoplasm. D-fructose 1-phosphate D-glyceraldehyde-3-phosphate-lyase (reversible) (No1), encoded by FBA1.
- D-fructose 1-phosphate + 4.5687e-05 prot_A0A0L8RGD7 -> D-glyceraldehyde + dihydroxyacetone phosphate in the cytoplasm. D-fructose 1-phosphate D-glyceraldehyde-3-phosphate-lyase (No1), encoded by FBA1.
- D-xylulose 5-phosphate + 2.1368e-07 prot_A0A0L8RGC0 -> D-ribulose 5-phosphate in the cytoplasm. ribulose 5-phosphate 3-epimerase (reversible) (No1), encoded by RPE1.
- D-ribulose 5-phosphate -> ribose-5-phosphate in the cytoplasm. ribose-5-phosphate isomerase (EC 5.3.1.6), encoded by RKI1.
- ATP + ribose-5-phosphate -> AMP + H+ + PRPP in the cytoplasm. phosphoribosylpyrophosphate synthetase (EC 2.7.6.1), encoded by (PRS1 and PRS2) or (PRS1 and PRS3) or (PRS1 and PRS4) or (PRS2 and PRS5) or (PRS4 and PRS5).
- ATP + PRPP -> 5-phosphoribosyl-ATP + diphosphate in the cytoplasm. ATP phosphoribosyltransferase (EC 2.4.2.17), encoded by HIS1.
- 5-phosphoribosyl-ATP + H2O -> 1-(5-phosphoribosyl)-5'-AMP + diphosphate + H+ in the cytoplasm. phosphoribosyl-ATP pyrophosphatase (EC 1.1.1.23, 3.5.4.19, 3.6.1.31), encoded by HIS4.
- 1-(5-phosphoribosyl)-5'-AMP + H2O -> 1-(5-phospho-D-ribosyl)-5-[(5-phospho-D-ribosylamino)methylideneamino]imidazole-4-carboxamide in the cytoplasm. phosphoribosyl-AMP cyclohydrolase (EC 1.1.1.23, 3.5.4.19, 3.6.1.31), encoded by HIS4.
- 1-(5-phospho-D-ribosyl)-5-[(5-phospho-D-ribosylamino)methylideneamino]imidazole-4-carboxamide + 8.6806e-06 prot_A0A0L8RHA8 -> 5-[(5-phospho-1-deoxy-D-ribulos-1-ylamino)methylideneamino]-1-(5-phospho-D-ribosyl)imidazole-4-carboxamide in the cytoplasm. 1-(5-phosphoribosyl)-5-[(5-phosphoribosylamino)methylideneamino)imidazole-4-carboxamide isomerase (No1), encoded by HIS6.
- 5-[(5-phospho-1-deoxy-D-ribulos-1-ylamino)methylideneamino]-1-(5-phospho-D-ribosyl)imidazole-4-carboxamide + L-glutamine + 2.3742e-05 prot_A0A0L8RM65 -> AICAR + D-erythro-1-(imidazol-4-yl)glycerol 3-phosphate + H+ + L-glutamate in the cytoplasm. Imidazole-glycerol-3-phosphate synthase (No1), encoded by HIS7.
- D-erythro-1-(imidazol-4-yl)glycerol 3-phosphate + 0.00010753 prot_A0A0L8RBD4 -> 3-(imidazol-4-yl)-2-oxopropyl dihydrogen phosphate + H2O in the cytoplasm. imidazoleglycerol-phosphate dehydratase (No1), encoded by HIS3.
- ribose-5-phosphate -> D-ribulose 5-phosphate in the cytoplasm. ribose-5-phosphate isomerase (reversible) (EC 5.3.1.6), encoded by RKI1.
- D-ribulose 5-phosphate + 2.1368e-07 prot_A0A0L8RGC0 -> D-xylulose 5-phosphate in the cytoplasm. ribulose 5-phosphate 3-epimerase (No1), encoded by RPE1.
- 5.2411e-07 prot_A0A0L8RFH9 + pmet_r_0893_REV -> 3-phosphonato-D-glycerate(3-) in the cytoplasm. phosphoglycerate mutase (reversible) (No2), encoded by GPM1.
- ADP + H+ + phosphoenolpyruvate + 1.1973e-06 prot_A0A0L8RPI4 -> ATP + pyruvate in the cytoplasm. pyruvate kinase (No1), encoded by PYK2.
- 5.2411e-07 prot_A0A0L8RFH9 + pmet_r_0893 -> 2-phospho-D-glyceric acid in the cytoplasm. phosphoglycerate mutase (No2), encoded by GPM1.
- pmet_r_0216 + 8.6266e-07 prot_A0A0L8RFL6 -> L-glutamate + oxaloacetate in the cytoplasm. aspartate transaminase (No2), encoded by AAT1.
- ATP + L-aspartate + L-citrulline -> (N(omega)-L-arginino)succinic acid + AMP + diphosphate + H+ in the cytoplasm. argininosuccinate synthase (EC 6.3.4.5), encoded by ARG1.
- (N(omega)-L-arginino)succinic acid -> fumarate + L-arginine in the cytoplasm. argininosuccinate lyase (EC 4.3.2.1), encoded by ARG4.
- fumarate + L-arginine -> (N(omega)-L-arginino)succinic acid in the cytoplasm. argininosuccinate lyase (reversible) (EC 4.3.2.1), encoded by ARG4.
- (N(omega)-L-arginino)succinic acid + AMP + diphosphate + H+ -> ATP + L-aspartate + L-citrulline in the cytoplasm. argininosuccinate synthase (reversible) (EC 6.3.4.5), encoded by ARG1.
- ATP + L-aspartate + 1.2237e-06 prot_A0A0L8RLG6 -> 4-phospho-L-aspartate + ADP in the cytoplasm. aspartate kinase (No1), encoded by HOM3.
- 4-phospho-L-aspartate + H+ + NADPH -> L-aspartate 4-semialdehyde + NADP(+) + phosphate in the cytoplasm. aspartate-semialdehyde dehydrogenase (EC 1.2.1.11), encoded by HOM2.
- H+ + L-aspartate 4-semialdehyde + NADH + 1.2302e-05 prot_A0A0L8RGY3 -> L-homoserine + NAD in the cytoplasm. homoserine dehydrogenase (NADH) (No1), encoded by HOM6.
- ATP + L-homoserine -> ADP + H+ + O-phospho-L-homoserine in the cytoplasm. homoserine kinase (EC 2.7.1.39), encoded by THR1.
- H2O + O-phospho-L-homoserine -> L-threonine + phosphate in the cytoplasm. threonine synthase (EC 4.2.3.1), encoded by THR4.
- L-threonine -> 2-oxobutanoate + ammonium in the cytoplasm. L-threonine deaminase (EC 4.3.1.17, 4.3.1.19), encoded by CHA1.
- L-threonine -> acetaldehyde + L-glycine in the cytoplasm. threonine aldolase (EC 4.1.2.48), encoded by GLY1.
- H+ + L-aspartate 4-semialdehyde + NADPH + 1.2302e-05 prot_A0A0L8RGY3 -> L-homoserine + NADP(+) in the cytoplasm. homoserine dehydrogenase (NADP) (No1), encoded by HOM6.
- H2O + L-arginine + 5.1728e-07 prot_A0A0L8R9T4 -> ornithine + urea in the cytoplasm. arginase (No1), encoded by CAR1.
- carbamoyl phosphate + ornithine -> H+ + L-citrulline + phosphate in the cytoplasm. ornithine carbamoyltransferase (EC 2.1.3.3), encoded by ARG3.
- 4.8393e-07 prot_A0A0L8RFL6 + pmet_r_0216_REV -> 2-oxoglutarate + L-aspartate in the cytoplasm. aspartate transaminase (reversible) (No2), encoded by AAT1.
- H2O + L-histidinol + 2 NAD -> 3 H+ + L-histidine + 2 NADH in the cytoplasm. histidinol dehydrogenase (EC 1.1.1.23, 3.5.4.19, 3.6.1.31), encoded by HIS4.
- 2-oxoglutarate + acetyl-CoA + H2O -> CoA + H+ + homocitrate in the nucleus. homocitrate synthase (EC 2.3.3.14), encoded by A0A0L8RL97_SACEU or LYS21 or LYS20.
- isocitrate + NADP(+) -> 2-oxoglutarate + CO2 + NADPH in the peroxisome. isocitrate dehydrogenase (NADP+), peroxisomal (EC 1.1.1.42), encoded by IDP3.
- 2-oxoglutarate [peroxisome] + L-aspartate [peroxisome] + 8.6266e-07 prot_A0A0L8REV9 [cytoplasm] -> L-glutamate [peroxisome] + oxaloacetate [peroxisome]. aspartate transaminase (No1), encoded by AAT2.
- 3-(4-hydroxyphenyl)pyruvate [peroxisome] + L-glutamate [peroxisome] + 1.9841e-05 prot_A0A0L8REV9 [cytoplasm] -> 2-oxoglutarate [peroxisome] + L-tyrosine [peroxisome]. tyrosine transaminase (No1), encoded by AAT2.
- 2-oxoglutarate [peroxisome] + erythro-4-hydroxy-L-glutamic acid [peroxisome] + 8.6266e-07 prot_A0A0L8REV9 [cytoplasm] -> 4-hydroxy-2-oxoglutarate [peroxisome] + L-glutamate [peroxisome]. L-erythro-4-hydroxyglutamate:2-oxoglutarate aminotransferase (No1), encoded by AAT2.
- L-glutamate [peroxisome] + oxaloacetate [peroxisome] + 4.8393e-07 prot_A0A0L8REV9 [cytoplasm] -> 2-oxoglutarate [peroxisome] + L-aspartate [peroxisome]. aspartate transaminase (reversible) (No1), encoded by AAT2.
- acetyl-CoA + H2O + oxaloacetate -> citrate + CoA + H+ in the peroxisome. citrate synthase, peroxisomal (EC 2.3.3.16), encoded by CIT2.
- L-allothreonine -> acetaldehyde + L-glycine in the cytoplasm. L-allo-threonine aldolase (EC 4.1.2.48), encoded by GLY1.
- L-threonine -> 2-oxobutanoate + ammonium in the mitochondrion. L-threonine deaminase (EC 4.3.1.19), encoded by ILV1.
- 2-oxobutanoate + H+ + pyruvate -> pmet_r_0016 in the mitochondrion. 2-aceto-2-hydroxybutanoate synthase (arm), encoded by (ILV6 and ILV2) or ILV2.
- pmet_r_0016 [mitochondrion] + 1.7253e-05 prot_A0A0L8RDY9 [cytoplasm] + 1.7253e-05 prot_A0A0L8RMZ9 [cytoplasm] -> (S)-2-acetyl-2-hydroxybutanoate [mitochondrion] + CO2 [mitochondrion]. 2-aceto-2-hydroxybutanoate synthase (No1), encoded by ILV6 and ILV2.
- (S)-2-acetyl-2-hydroxybutanoate [mitochondrion] + H+ [mitochondrion] + NADPH [mitochondrion] + 0.00039683 prot_A0A0L8RF71 [cytoplasm] -> (2R,3R)-2,3-dihydroxy-3-methylpentanoate [mitochondrion] + NADP(+) [mitochondrion]. ketol-acid reductoisomerase (2-aceto-2-hydroxybutanoate) (No1), encoded by ILV5.
- (2R,3R)-2,3-dihydroxy-3-methylpentanoate -> (S)-3-methyl-2-oxopentanoate + H2O in the mitochondrion. dihydroxy-acid dehydratase (2,3-dihydroxy-3-methylpentanoate) (EC 4.2.1.9), encoded by ILV3.
- (S)-3-methyl-2-oxopentanoate [mitochondrion] + L-glutamate [mitochondrion] + 2.584e-07 prot_A0A0L8RIJ8 [cytoplasm] -> 2-oxoglutarate [mitochondrion] + L-isoleucine [mitochondrion]. isoleucine transaminase (reversible) (No1), encoded by BAT1.
- 2-oxoglutarate + L-alanine -> L-glutamate + pyruvate in the mitochondrion. L-alanine transaminase (EC 2.6.1.2), encoded by ALT1.
- 2-acetamido-5-oxopentanoate + L-glutamate -> 2-oxoglutarate + N(2)-acetyl-L-ornithine in the mitochondrion. acteylornithine transaminase (EC 2.6.1.11), encoded by ARG8.
- 2-oxoglutarate + acetyl-CoA + H2O -> CoA + H+ + homocitrate in the mitochondrion. homocitrate synthase (EC 2.3.3.14), encoded by A0A0L8RL97_SACEU or LYS21 or LYS20.
- homocitrate [mitochondrion] + 0.00011111 prot_A0A0L8RP21 [cytoplasm] -> but-1-ene-1,2,4-tricarboxylic acid [mitochondrion] + H2O [mitochondrion]. 2-methylcitrate dehydratase (No1), encoded by LYS4.
- but-1-ene-1,2,4-tricarboxylic acid + H2O -> pmet_r_0542 in the mitochondrion. homoacontinate hydratase (arm), encoded by ACO2 or LYS4.
- pmet_r_0542 [mitochondrion] + 0.00037037 prot_A0A0L8RGC2 [cytoplasm] -> homoisocitrate [mitochondrion]. homoacontinate hydratase (No1), encoded by ACO2.
- homoisocitrate + NAD -> 2-oxoadipic acid + CO2 + H+ + NADH in the mitochondrion. homoisocitrate dehydrogenase (EC 1.1.1.87), encoded by LYS12.
- homoisocitrate -> pmet_r_0542_REV in the mitochondrion. homoacontinate hydratase (reversible) (arm), encoded by ACO2 or LYS4.
- 1.382e-10 prot_A0A0L8RGC2 [cytoplasm] + pmet_r_0542_REV [mitochondrion] -> but-1-ene-1,2,4-tricarboxylic acid [mitochondrion] + H2O [mitochondrion]. homoacontinate hydratase (reversible) (No1), encoded by ACO2.
- but-1-ene-1,2,4-tricarboxylic acid [mitochondrion] + H2O [mitochondrion] + 0.00011111 prot_A0A0L8RP21 [cytoplasm] -> homocitrate [mitochondrion]. 2-methylcitrate dehydratase (reversible) (No1), encoded by LYS4.
- 0.00011111 prot_A0A0L8RP21 [cytoplasm] + pmet_r_0542_REV [mitochondrion] -> but-1-ene-1,2,4-tricarboxylic acid [mitochondrion] + H2O [mitochondrion]. homoacontinate hydratase (reversible) (No2), encoded by LYS4.
- 0.00011111 prot_A0A0L8RP21 [cytoplasm] + pmet_r_0542 [mitochondrion] -> homoisocitrate [mitochondrion]. homoacontinate hydratase (No2), encoded by LYS4.
- 2-oxoglutarate [mitochondrion] + L-isoleucine [mitochondrion] + 2.584e-07 prot_A0A0L8RIJ8 [cytoplasm] -> (S)-3-methyl-2-oxopentanoate [mitochondrion] + L-glutamate [mitochondrion]. isoleucine transaminase (No1), encoded by BAT1.
- L-glutamate + pyruvate -> 2-oxoglutarate + L-alanine in the mitochondrion. L-alanine transaminase (reversible) (EC 2.6.1.2), encoded by ALT1.
- 2-oxoglutarate [mitochondrion] + erythro-4-hydroxy-L-glutamic acid [mitochondrion] + 8.6266e-07 prot_A0A0L8RFL6 [cytoplasm] -> 4-hydroxy-2-oxoglutarate [mitochondrion] + L-glutamate [mitochondrion]. L-erythro-4-hydroxyglutamate:2-oxoglutarate aminotransferase (No1), encoded by AAT1.
- L-glutamate [mitochondrion] + oxaloacetate [mitochondrion] + 4.8393e-07 prot_A0A0L8RFL6 [cytoplasm] -> 2-oxoglutarate [mitochondrion] + L-aspartate [mitochondrion]. aspartate transaminase (No1), encoded by AAT1.
- 2-oxoglutarate [mitochondrion] + L-leucine [mitochondrion] + 3.0933e-07 prot_A0A0L8RIJ8 [cytoplasm] -> 4-methyl-2-oxopentanoate [mitochondrion] + L-glutamate [mitochondrion]. leucine transaminase (No1), encoded by BAT1.
- 4-methyl-2-oxopentanoate [mitochondrion] + L-glutamate [mitochondrion] + 2.584e-07 prot_A0A0L8RIJ8 [cytoplasm] -> 2-oxoglutarate [mitochondrion] + L-leucine [mitochondrion]. leucine transaminase (reversible) (No1), encoded by BAT1.
- 2-oxoglutarate [mitochondrion] + L-valine [mitochondrion] + 2.2474e-07 prot_A0A0L8RIJ8 [cytoplasm] -> 3-methyl-2-oxobutanoate [mitochondrion] + L-glutamate [mitochondrion]. valine transaminase, mitochondiral (No1), encoded by BAT1.
- 3-methyl-2-oxobutanoate + acetyl-CoA + H2O -> 2-isopropylmalate + CoA + H+ in the mitochondrion. 2-isopropylmalate synthase (EC 2.3.3.13), encoded by LEU4.
- 3-methyl-2-oxobutanoate [mitochondrion] + L-glutamate [mitochondrion] + 2.584e-07 prot_A0A0L8RIJ8 [cytoplasm] -> 2-oxoglutarate [mitochondrion] + L-valine [mitochondrion]. valine transaminase, mitochondiral (reversible) (No1), encoded by BAT1.
- acetyl-CoA + L-glutamate -> pmet_r_0761 in the mitochondrion. N-acteylglutamate synthase (arm), encoded by ARG2 or ARG7.
- pmet_r_0761 [mitochondrion] + 1.1273e-06 prot_A0A0L8RGI0 [cytoplasm] -> CoA [mitochondrion] + H+ [mitochondrion] + N-acetyl-L-glutamate [mitochondrion]. N-acteylglutamate synthase (No1), encoded by ARG2.
- ATP + N-acetyl-L-glutamate -> ADP + N-acetyl-L-gamma-glutamyl phosphate in the mitochondrion. acetylglutamate kinase (EC 1.2.1.38, 2.7.2.8), encoded by ARG5,6.
- H+ + N-acetyl-L-gamma-glutamyl phosphate + NADPH -> 2-acetamido-5-oxopentanoate + NADP(+) + phosphate in the mitochondrion. N-acetyl-g-glutamyl-phosphate reductase (EC 1.2.1.38, 2.7.2.8), encoded by ARG5,6.
- isocitrate + NADP(+) -> 2-oxoglutarate + CO2 + NADPH in the mitochondrion. isocitrate dehydrogenase (EC 1.1.1.42), encoded by IDP1.
- CoA + H+ + N-acetyl-L-glutamate -> pmet_r_0761_REV in the mitochondrion. N-acteylglutamate synthase (reversible) (arm), encoded by ARG2 or ARG7.
- 1.1273e-06 prot_A0A0L8RGI0 [cytoplasm] + pmet_r_0761_REV [mitochondrion] -> acetyl-CoA [mitochondrion] + L-glutamate [mitochondrion]. N-acteylglutamate synthase (reversible) (No1), encoded by ARG2.
- acetyl-CoA + H2O + oxaloacetate -> citrate + CoA + H+ in the mitochondrion. citrate synthase (EC 2.3.3.1), encoded by CIT1 or CIT3.
- citrate -> cis-aconitate + H2O in the mitochondrion. citrate to cis-aconitate(3-) (EC 4.2.1.3), encoded by ACO1.
- cis-aconitate + H2O -> isocitrate in the mitochondrion. cis-aconitate(3-) to isocitrate (EC 4.2.1.3), encoded by ACO1.
- isocitrate + NAD -> 2-oxoglutarate + CO2 + NADH in the mitochondrion. isocitrate dehydrogenase (NAD+) (EC 1.1.1.41), encoded by IDH1 and IDH2.
- isocitrate -> cis-aconitate + H2O in the mitochondrion. cis-aconitate(3-) to isocitrate (reversible) (EC 4.2.1.3), encoded by ACO1.
- cis-aconitate + H2O -> citrate in the mitochondrion. citrate to cis-aconitate(3-) (reversible) (EC 4.2.1.3), encoded by ACO1.
- L-glutamate [mitochondrion] + N(2)-acetyl-L-ornithine [mitochondrion] + 1.1273e-06 prot_A0A0L8RD81 [cytoplasm] -> N-acetyl-L-glutamate [mitochondrion] + ornithine [mitochondrion]. ornithine transacetylase (No1), encoded by ARG7.
- 1.1273e-06 prot_A0A0L8RD81 [cytoplasm] + pmet_r_0761_REV [mitochondrion] -> acetyl-CoA [mitochondrion] + L-glutamate [mitochondrion]. N-acteylglutamate synthase (reversible) (No2), encoded by ARG7.
- pmet_r_0761 [mitochondrion] + 1.1273e-06 prot_A0A0L8RD81 [cytoplasm] -> CoA [mitochondrion] + H+ [mitochondrion] + N-acetyl-L-glutamate [mitochondrion]. N-acteylglutamate synthase (No2), encoded by ARG7.
- H+ + 2 pyruvate -> pmet_r_0097 in the mitochondrion. acetolactate synthase (arm), encoded by (ILV6 and ILV2) or ILV2.
- 3.4507e-05 prot_A0A0L8RDY9 [cytoplasm] + 3.4507e-05 prot_A0A0L8RMZ9 [cytoplasm] + pmet_r_0097 [mitochondrion] -> 2-acetyllactic acid [mitochondrion] + CO2 [mitochondrion]. acetolactate synthase (No1), encoded by ILV6 and ILV2.
- 2-acetyllactic acid [mitochondrion] + H+ [mitochondrion] + NADPH [mitochondrion] + 0.00039683 prot_A0A0L8RF71 [cytoplasm] -> (R)-2,3-dihydroxy-3-methylbutanoate [mitochondrion] + NADP(+) [mitochondrion]. acetohydroxy acid isomeroreductase (No1), encoded by ILV5.
- (R)-2,3-dihydroxy-3-methylbutanoate -> 3-methyl-2-oxobutanoate + H2O in the mitochondrion. dihydroxy-acid dehydratase (2,3-dihydroxy-3-methylbutanoate) (EC 4.2.1.9), encoded by ILV3.
- 3.4507e-05 prot_A0A0L8RDY9 [cytoplasm] + pmet_r_0097 [mitochondrion] -> 2-acetyllactic acid [mitochondrion] + CO2 [mitochondrion]. acetolactate synthase (No2), encoded by ILV2.
- pmet_r_0016 [mitochondrion] + 1.7253e-05 prot_A0A0L8RDY9 [cytoplasm] -> (S)-2-acetyl-2-hydroxybutanoate [mitochondrion] + CO2 [mitochondrion]. 2-aceto-2-hydroxybutanoate synthase (No2), encoded by ILV2.
- methanethiol + O-acetyl-L-homoserine -> acetate + H+ + L-methionine in the cytoplasm. O-acetylhomoserine (thiol)-lyase (EC 2.5.1.47, 2.5.1.49), encoded by MET17.
- hydrogen sulfide + O-acetyl-L-homoserine -> acetate + H+ + L-homocysteine in the cytoplasm. O-acetylhomoserine (thiol)-lyase (EC 2.5.1.47, 2.5.1.49), encoded by MET17.
- D-erythrose 4-phosphate [mitochondrion] + H2O [mitochondrion] + phosphoenolpyruvate [mitochondrion] + 2.3742e-05 prot_A0A0L8RNZ6 [cytoplasm] -> 7-phospho-2-dehydro-3-deoxy-D-arabino-heptonic acid [mitochondrion] + phosphate [mitochondrion]. 2-deoxy-D-arabino-heptulosonate 7-phosphate synthetase (No1), encoded by ARO3.
- (2S)-2-isopropyl-3-oxosuccinate [mitochondrion] + H+ [mitochondrion] + 2.2474e-07 prot_A0A0L8RIJ8 [cytoplasm] -> 4-methyl-2-oxopentanoate [mitochondrion] + CO2 [mitochondrion]. 2-oxo-4-methyl-3-carboxypentanoate decarboxylation (No1), encoded by BAT1.
- raffinose [extracellular] + 8.6806e-06 prot_A0A0L8RHA8 [cytoplasm] -> D-fructose [extracellular] + melibiose [extracellular]. raffinose invertase (No1), encoded by HIS6.
- L-serine [mitochondrion] + THF [mitochondrion] + 1.8519e-05 prot_A0A0L8REY7 [cytoplasm] -> 5,10-methylenetetrahydrofolate [mitochondrion] + H2O [mitochondrion] + L-glycine [mitochondrion]. glycine hydroxymethyltransferase (No1), encoded by SHM1.
- 5,10-methylenetetrahydrofolate [mitochondrion] + H2O [mitochondrion] + L-glycine [mitochondrion] + 1.7581e-05 prot_A0A0L8REY7 [cytoplasm] -> L-serine [mitochondrion] + THF [mitochondrion]. glycine hydroxymethyltransferase (reversible) (No1), encoded by SHM1.